EMBL GEMs Chroogloeocystis siderophila 5 2 s c 1: Arginine and proline metabolism
Organism: Chroogloeocystis siderophila 5 2 s c 1
30 reactions and 24 genes.
The model file names no subsystems; reactions are grouped by the subsystem or pathway that their identifiers have in BiGG, VMH, KEGG or MetaCyc, so a group may be only a fragment of its pathway.

1. Adenosylmethionine decarboxylase, EC 4.1.1.50
   S-Adenosyl-L-methionine + H+ => S-Adenosylmethioninamine + CO2  (cytosol)

2. Spermidine synthase, EC 2.5.1.16
   S-Adenosylmethioninamine + Putrescine => 5-Methylthioadenosine + H+ + Spermidine  (cytosol)

3. 5  methylthioadenosine phosphorylase, EC 2.4.2.28
   5-Methylthioadenosine + Phosphate => Adenine + 5-Methylthio-5-deoxy-D-ribose 1-phosphate  (cytosol)
   Genes: WP_073549328.1

4. 5-methylthioribose-1-phosphate isomerase, EC 5.3.1.23
   5-Methylthio-5-deoxy-D-ribose 1-phosphate <=> 5-Methylthio-5-deoxy-D-ribulose 1-phosphate  (cytosol)
   Genes: WP_073551070.1

5. 5-Methylthio-5-deoxy-D-ribulose 1-phosphate dehydratase, EC 4.2.1.109
   5-Methylthio-5-deoxy-D-ribulose 1-phosphate => H2O + 2,3-diketo-5-methylthio-1-phosphopentane  (cytosol)

6. 2 3 diketo 5 methylthio 1 phosphopentane degradation reaction
   3 H2O + 2,3-diketo-5-methylthio-1-phosphopentane => Formate + 6 H+ + Phosphate + 2-keto-4-methylthiobutyrate  (cytosol)

7. 2-keto-4-methylthiobutyrate transamination, EC 2.6.1.5, 2.6.1.57
   L-Glutamate + 2-keto-4-methylthiobutyrate => 2-Oxoglutarate + L-Methionine  (cytosol)
   Genes: WP_073550773.1

8. 4-aminobutyrate transaminase, EC 2.6.1.19
   4-Aminobutanoate + 2-Oxoglutarate => L-Glutamate + Succinic semialdehyde  (cytosol)
   Genes: WP_073547539.1 or WP_073547595.1

9. N-acetylglutamate synthase, EC 2.3.1.1
   Acetyl-CoA + L-Glutamate => N-Acetyl-L-glutamate + CoA + H+  (cytosol)
   Genes: WP_073551603.1

10. Acetylglutamate kinase, EC 2.7.2.8
   N-Acetyl-L-glutamate + ATP => N-Acetyl-L-glutamyl 5-phosphate + ADP  (cytosol)
   Genes: WP_073549515.1

11. N-acetyl-g-glutamyl-phosphate reductase, EC 1.2.1.38
   N-Acetyl-L-glutamate 5-semialdehyde + NADP+ + Phosphate <=> N-Acetyl-L-glutamyl 5-phosphate + H+ + NADPH  (cytosol)
   Genes: WP_073551340.1

12. Acetylornithine transaminase, EC 2.6.1.11
   N2-Acetyl-L-ornithine + 2-Oxoglutarate <=> N-Acetyl-L-glutamate 5-semialdehyde + L-Glutamate  (cytosol)
   Genes: WP_073547595.1

13. N-acetylornithine deacetylase
   N-Acetyl-L-glutamate 5-semialdehyde + H2O => Acetate + L-Glutamate 5-semialdehyde  (cytosol)

14. L-glutamate 5-semialdehyde dehydratase (spontaneous)
   L-Glutamate 5-semialdehyde => 1-Pyrroline-5-carboxylate + H+ + H2O  (cytosol)
   Genes: none (spontaneous)

15. 1-pyrroline-5-carboxylate dehydrogenase, EC 1.5.1.12
   1-Pyrroline-5-carboxylate + 2 H2O + NAD+ => L-Glutamate + H+ + NADH  (cytosol)
   Genes: WP_073549602.1

16. Glutamate 5-kinase, EC 2.7.2.11
   ATP + L-Glutamate => ADP + L-Glutamate 5-phosphate  (cytosol)
   Genes: WP_073549047.1

17. Glutamate-5-semialdehyde dehydrogenase, EC 1.2.1.41
   L-Glutamate 5-phosphate + H+ + NADPH => L-Glutamate 5-semialdehyde + NADP+ + Phosphate  (cytosol)
   Genes: WP_073547834.1 or WP_073550930.1

18. Pyrroline-5-carboxylate reductase, EC 1.5.1.2
   1-Pyrroline-5-carboxylate + 2 H+ + NADPH => NADP+ + L-Proline  (cytosol)
   Genes: WP_073548114.1

19. Proline dehydrogenase, EC 1.5.99.8
   FAD + L-Proline => 1-Pyrroline-5-carboxylate + FADH2 + H+  (cytosol)
   Genes: WP_073549602.1

20. Pyrroline-5-carboxylate reductase(nadh), EC 1.5.99.8
   1-Pyrroline-5-carboxylate + 2 H+ + NADH => NAD+ + L-Proline  (cytosol)
   Genes: WP_073548114.1

21. Succinate-semialdehyde dehydrogenase (NADP), EC 1.2.1.79
   H2O + NADP+ + Succinic semialdehyde => 2 H+ + NADPH + Succinate  (cytosol)
   Genes: WP_073549145.1

22. Putrescine Transaminase, EC 2.6.1.82
   2-Oxoglutarate + Putrescine => 4-Aminobutanal + L-Glutamate  (cytosol)

23. Aminobutyraldehyde dehydrogenase, EC 1.2.1.3
   4-Aminobutanal + H2O + NAD+ => 4-Aminobutanoate + 2 H+ + NADH  (cytosol)
   Genes: WP_073548288.1 or WP_073548760.1

24. Aminopeptidase (pro-gly)
   H2O + L-Prolinylglycine => Glycine + L-Proline  (cytosol)
   Genes: WP_073551051.1

25. Carbamoyl-phosphate synthase (glutamine-hydrolysing), EC 6.3.5.5
   2 ATP + L-Glutamine + H2O + Bicarbonate => 2 ADP + Carbamoyl phosphate + L-Glutamate + 2 H+ + Phosphate  (cytosol)
   Genes: WP_073548185.1 and WP_073550060.1

26. Ornithine carbamoyltransferase, EC 2.1.3.3
   Carbamoyl phosphate + Ornithine <=> L-Citrulline + H+ + Phosphate  (cytosol)
   Genes: WP_073551553.1

27. Argininosuccinate synthase, EC 6.3.4.5
   L-Aspartate + ATP + L-Citrulline => AMP + N(omega)-(L-Arginino)succinate + H+ + Diphosphate  (cytosol)
   Genes: WP_073549509.1

28. Argininosuccinate lyase, EC 4.3.2.1
   N(omega)-(L-Arginino)succinate <=> L-Arginine + Fumarate  (cytosol)
   Genes: WP_073551125.1

29. Arginine decarboxylase, EC 4.1.1.19
   L-Arginine + H+ => Agmatine + CO2  (cytosol)
   Genes: WP_073548216.1

30. Agmatinase, EC 3.5.3.11
   Agmatine + H2O => Putrescine + Urea  (cytosol)
   Genes: WP_073548679.1